One subsystem of EMBL GEMs Thalassospira lucentensis MCCC 1A00383 DSM 14000, a genome-scale metabolic model of Thalassospira lucentensis MCCC 1A00383 DSM 14000: 9 reactions and 15 genes.
The model file names no subsystems; reactions are grouped by the subsystem or pathway that their identifiers have in BiGG, VMH, KEGG or MetaCyc, so a group may be only a fragment of its pathway.

reaction | equation | compartment | EC | gene rule | PMID
D-serine dehydrogenase | NADP+ + D-Serine ⇌ 2-Aminomalonate semialdehyde + H+ + NADPH | cytosol | - | WP_022732110.1 | -
L-serine dehydrogenase | NADP+ + L-Serine ⇌ 2-Aminomalonate semialdehyde + H+ + NADPH | cytosol | 1.1.1.276 | WP_022732110.1 or WP_028791826.1 | -
Glycerate kinase | ATP + (R)-Glycerate → D-Glycerate 2-phosphate + ADP + H+ | cytosol | 2.7.1.31 | WP_022733465.1 | -
Phosphoglycerate dehydrogenase | 3-Phospho-D-glycerate + NAD+ → 3-Phosphohydroxypyruvate + H+ + NADH | cytosol | 1.1.1.95 | WP_022733474.1 or WP_022733892.1 or WP_081649481.1 | -
Phosphoserine transaminase | 3-Phosphohydroxypyruvate + L-Glutamate → 2-Oxoglutarate + O-Phospho-L-serine | cytosol | 2.6.1.52 | WP_022730607.1 | -
Phosphoserine phosphatase (L-serine) | H2O + O-Phospho-L-serine → Phosphate + L-Serine | cytosol | 3.1.3.3 | WP_022733025.1 | -
Glycine hydroxymethyltransferase, reversible | L-Serine + 5,6,7,8-Tetrahydrofolate ⇌ Glycine + H2O + 5,10-Methylenetetrahydrofolate | cytosol | 2.1.2.1 | WP_022732277.1 or WP_022733389.1 | -
Glycine C-acetyltransferase | Acetyl-CoA + Glycine ⇌ L-2-Amino-3-oxobutanoate + CoA | cytosol | 2.3.1.37 | - | -
L-serine deaminase | L-Serine → Ammonium + Pyruvate | cytosol | 4.3.1.19 | WP_022730559.1 or WP_022731377.1 or WP_022731623.1 or WP_022732300.1 or WP_022733390.1 | -

Subsystem: Glycine and Serine Metabolism